Nucleotide excision repair - Butyrivibrio fibrisolvens
KEGG pathway bfi03420
Organism: Butyrivibrio fibrisolvens (Prokaryotes > Bacteria > Clostridia > Butyrivibrio)
Genes are placed on KEGG's reference pathway by orthology. The organism may not use every step.
Class: Genetic Information Processing > Replication and repair

[Genes]
  CIY_06480: Transcription-repair coupling factor (superfamily II helicase) [K03723; EC 5.6.2.4]
  CIY_05700: excinuclease ABC, [K03701]
  CIY_05720: excinuclease ABC, [K03702]
  CIY_02730: excinuclease ABC, [K03703]
